One subsystem of 2447885.3 (emmamglass/ProbioticsAndWomensHealth), a genome-scale metabolic model of Bacteroides faecalis: 3 reactions and 1 gene.
The model file names no subsystems; reactions are grouped by the subsystem or pathway that their identifiers have in BiGG, VMH, KEGG or MetaCyc, so a group may be only a fragment of its pathway.
Gene identifiers with a prefix, such as esa:ESA_01874, appear to be sequence matches in KEGG and can belong to other species.

1. rxn07804, EC 1.-.-.-
   Trinitrotoluene + 2 NADPH + 2 H+ <-> 4-Hydroxylamino-2,6-dinitrotoluene + H2O + 2 NADP  (cytosol)
   Genes: esa:ESA_01874

2. rxn07807, EC 1.-.-.-
   2 NADH + 2 H+ + Trinitrotoluene <-> H2O + 2 NAD + 4-Hydroxylamino-2,6-dinitrotoluene  (cytosol)
   Genes: esa:ESA_01874

3. rxn07832, EC 1.-.-.-
   2 NADH + 2 H+ + Trinitrotoluene <-> 2-Hydroxylamino-4,6-dinitrotoluene + H2O + 2 NAD  (cytosol)
   Genes: esa:ESA_01874

Subsystem: Nitrotoluene degradation